AMP biosynthesis via de novo pathway in Neorickettsia risticii str. Illinois

Class: Purine metabolism. Proteins placed by automatic annotation (unreviewed entries).

Sub-pathway: AMP from IMP
Step 1 of 2: adenylosuccinate synthase (EC 6.3.4.4). Genes: purA (NRI_0217, C6V492)
  IMP + L-aspartate + GTP = N(6)-(1,2-dicarboxyethyl)-AMP + GDP + phosphate + 2 H(+) [RHEA:15753]
Step 2 of 2: adenylosuccinate lyase (EC 4.3.2.2). Genes: purB (NRI_0059, C6V3U1)
  N(6)-(1,2-dicarboxyethyl)-AMP = fumarate + AMP [RHEA:16853]
  (2S)-2-[5-amino-1-(5-phospho-beta-D-ribosyl)imidazole-4-carboxamido]succinate = 5-amino-1-(5-phospho-beta-D-ribosyl)imidazole-4-carboxamide + fumarate [RHEA:23920]
